A KEGG organism pathway
Organism: Pelecanus crispus (Dalmatian pelican) (Eukaryotes > Animals > Birds > other Neoaves)
Projected from a reference pathway through KEGG orthologs, so not all of it need apply to this organism.

## Reactions
3-Methyl-2-oxobutanoic acid => L-Valine. L-Valine + 2-Oxoglutarate <=> 3-Methyl-2-oxobutanoic acid + L-Glutamate (R01214, EC 2.6.1.42). Catalysed by branched-chain amino acid aminotransferase: BCAT1 (104025536).
(S)-3-Methyl-2-oxopentanoic acid => L-Isoleucine. L-Isoleucine + 2-Oxoglutarate <=> (S)-3-Methyl-2-oxopentanoic acid + L-Glutamate (R02199, EC 2.6.1.42). Catalysed by branched-chain amino acid aminotransferase: BCAT1.
L-Threonine => 2-Oxobutanoate. L-Threonine <=> 2-Oxobutanoate + Ammonia (R00996, EC 4.3.1.19). Catalysed by threonine dehydratase: 104031036.
L-Leucine <=> 4-Methyl-2-oxopentanoate. L-Leucine + 2-Oxoglutarate <=> 4-Methyl-2-oxopentanoate + L-Glutamate (R01090, EC 2.6.1.42). Catalysed by branched-chain amino acid aminotransferase: BCAT1.

This pathway is Valine, leucine and isoleucine biosynthesis - Pelecanus crispus (Dalmatian pelican).
KEGG pathway pcri00290
Class: Metabolism > Amino acid metabolism
